Organism: Alkalihalobacillus trypoxylicola. Proteins placed by automatic annotation (unreviewed entries).

Sub-pathway: 5-aminolevulinate from L-glutamyl-tRNA(Glu)
Step 1 of 2: glutamyl-tRNA reductase (EC 1.2.1.70). Genes: hemA (AZF04_05805, A0A162ECH1)
  (S)-4-amino-5-oxopentanoate + tRNA(Glu) + NADP(+) = L-glutamyl-tRNA(Glu) + NADPH + H(+) [RHEA:12344]
Step 2 of 2: glutamate-1-semialdehyde 2,1-aminomutase (EC 5.4.3.8). Genes: hemL (AZF04_11335, A0A162CWH9), hemL (AZF04_05830, A0A162ECM1)
  (S)-4-amino-5-oxopentanoate = 5-aminolevulinate [RHEA:14265]

Sub-pathway: coproporphyrinogen-III from 5-aminolevulinate
Step 1 of 4: porphobilinogen synthase (EC 4.2.1.24). Genes: AZF04_05825 (A0A161PHF3)
  2 5-aminolevulinate = porphobilinogen + 2 H2O + H(+) [RHEA:24064]
Step 3 of 4: uroporphyrinogen-III synthase (EC 4.2.1.75). Genes: AZF04_05820 (A0A162ECL3)
  hydroxymethylbilane = uroporphyrinogen III + H2O [RHEA:18965]
Step 4 of 4: uroporphyrinogen decarboxylase (EC 4.1.1.37). Genes: hemE (AZF04_03460, A0A161Q6B1)
  uroporphyrinogen III + 4 H(+) = coproporphyrinogen III + 4 CO2 [RHEA:19865]

Pathway: protoporphyrin-IX biosynthesis (porphyrin-containing compound metabolism) in Alkalihalobacillus trypoxylicola.
